Mycolic acid biosynthesis in Tsukamurella asaccharolytica

Class: Lipid metabolism. Proteins placed by automatic annotation (unreviewed entries).

Member: enoyl-[acyl-carrier-protein] reductase (NADH) (EC 1.3.1.9). Genes: fabI (FK529_07365, A0A5C5RB18)
  a 2,3-saturated acyl-[ACP] + NAD(+) = a (2E)-enoyl-[ACP] + NADH + H(+) [RHEA:10240]
  a 2,3-saturated acyl-CoA + NAD(+) = a (2E)-enoyl-CoA + NADH + H(+) [RHEA:18177]
Other members. Genes: FK529_15210 (A0A5C5R711), FK529_10475 (A0A5C5R8Z7)
